Siroheme biosynthesis in Roseateles oligotrophus

Class: Porphyrin-containing compound metabolism. Proteins placed by automatic annotation (unreviewed entries).

Other members. Genes: HNP55_002750 (A0A840L6L4), HNP55_002776 (A0A840L7R9), HNP55_000813 (A0A840L7W3)
